# Spliceosome - Pocillopora damicornis (lace coral)
KEGG pathway pdam03040
Organism: Pocillopora damicornis (lace coral) (Eukaryotes > Animals > other Eumetazoa > Cnidarians)
Genes are placed on KEGG's reference pathway by orthology. The organism may not use every step.
Class: Genetic Information Processing > Transcription

Genes
113672059: U1 spliceosomal RNA [K14276]
113675029: U4 spliceosomal RNA [K14278]
113672061: U5 spliceosomal RNA [K14279]
113678852: U5 spliceosomal RNA [K14279]
113679767: U5 spliceosomal RNA [K14279]
113674399: U5 spliceosomal RNA [K14279]
113679634: U6 spliceosomal RNA [K14280]
113675990: probable ATP-dependent RNA helicase DDX46 [K12811; EC 5.6.2.7]
113671657: spliceosome RNA helicase Ddx39b [K12812; EC 5.6.2.7]
113668003: pre-mRNA-splicing factor ATP-dependent RNA helicase DHX16-like [K12813; EC 5.6.2.6]
113665665: pre-mRNA-splicing factor ATP-dependent RNA helicase PRP16-like [K12815; EC 5.6.2.6]
113671838: pre-mRNA-processing factor 17-like [K12816]
113667015: pre-mRNA-splicing factor 18-like [K12817]
113679047: ATP-dependent RNA helicase DEAH11, chloroplastic-like [K12818; EC 5.6.2.6]
113679048: ATP-dependent RNA helicase DEAH11, chloroplastic-like [K12818; EC 5.6.2.6]
113675958: ATP-dependent RNA helicase DHX8-like isoform X1 [K12818; EC 5.6.2.6]
113685570: pre-mRNA-splicing factor SLU7-like [K12819]
113670010: putative pre-mRNA-splicing factor ATP-dependent RNA helicase PRP1 [K12820; EC 5.6.2.6]
113670502: small nuclear ribonucleoprotein-associated protein B'-like [K11086]
113668423: small nuclear ribonucleoprotein Sm D1-like [K11087]
113681506: small nuclear ribonucleoprotein Sm D2 [K11096]
113676751: small nuclear ribonucleoprotein Sm D3-like [K11088]
113673476: small nuclear ribonucleoprotein E-like [K11097]
113682973: small nuclear ribonucleoprotein F [K11098]
113676464: small nuclear ribonucleoprotein G-like [K11099]
113665435: U1 small nuclear ribonucleoprotein 70 kDa-like [K11093]
113666479: U1 small nuclear ribonucleoprotein C-like [K11095]
113668859: pre-mRNA-processing factor 40 homolog A-like [K12821]
113670955: RNA-binding protein 25-like isoform X1 [K12822]
113669993: transcription elongation regulator 1-like [K12824]
113685030: RNA-binding protein FUS-like isoform X1 [K13098]
113664407: U2 small nuclear ribonucleoprotein A'-like [K11092]
113665011: U1 small nuclear ribonucleoprotein A-like [K11094]
113666901: splicing factor 3A subunit 1-like isoform X1 [K12825]
113666078: splicing factor 3A subunit 2-like [K12826]
113671875: splicing factor 3A subunit 3-like [K12827]
113665426: splicing factor 3B subunit 1-like isoform X1 [K12828]
113671244: splicing factor 3B subunit 2-like [K12829]
113665678: splicing factor 3B subunit 3-like [K12830]
113678204: splicing factor 3B subunit 4-like [K12831]
113669394: splicing factor 3B subunit 6-like [K12833]
113686418: PHD finger-like domain-containing protein 5A [K12834]
113682804: ATP-dependent RNA helicase DDX42-like [K12835; EC 5.6.2.7]
113676612: splicing factor U2AF 26 kDa subunit-like isoform X1 [K12836]
113664618: splicing factor U2AF 50 kDa subunit-like [K12837]
113670015: poly(U)-binding-splicing factor PUF60-like isoform X1 [K12838]
113676093: survival of motor neuron-related-splicing factor 30-like [K12839]
113673774: splicing factor 45-like [K12840]
113682918: calcium homeostasis endoplasmic reticulum protein-like isoform X1 [K12841]
113681965: U2 snRNP-associated SURP motif-containing protein-like [K12842]
113675033: retinitis pigmentosa 9 protein homolog isoform X1 [K19604]
113676996: U6 snRNA-associated Sm-like protein LSm2 [K12621]
113671937: U6 snRNA-associated Sm-like protein LSm3 [K12622]
113683736: probable U6 snRNA-associated Sm-like protein LSm4 [K12623]
113679117: U6 snRNA-associated Sm-like protein LSm5 [K12624]
113686653: U6 snRNA-associated Sm-like protein LSm6 [K12625]
113674959: U6 snRNA-associated Sm-like protein LSm6 [K12625]
113670924: U6 snRNA-associated Sm-like protein LSm6 [K12625]
113685024: U6 snRNA-associated Sm-like protein LSm7 [K12626]
113684055: U6 snRNA-associated Sm-like protein LSm8 [K12627]
113675217: U4/U6 small nuclear ribonucleoprotein Prp3-like [K12843]
113679964: U4/U6 small nuclear ribonucleoprotein Prp4-like [K12662]
113678187: peptidyl-prolyl cis-trans isomerase H-like [K09567; EC 5.2.1.8]
113681505: U4/U6 small nuclear ribonucleoprotein Prp31-like [K12844]
113679330: NHP2-like protein 1 [K12845]
113676476: U4/U6.U5 small nuclear ribonucleoprotein 27 kDa protein-like isoform X1 [K12846]
113679062: U4/U6.U5 tri-snRNP-associated protein 2-like [K12847]
113665795: U4/U6.U5 tri-snRNP-associated protein 1-like isoform X1 [K11984]
113684374: zinc finger matrin-type protein 2-like [K12848]
113676871: pre-mRNA-splicing factor 38A-like [K12849]
113673767: pre-mRNA-splicing factor 38B-like isoform X1 [K12850]
113679643: 116 kDa U5 small nuclear ribonucleoprotein component-like [K12852]
113670034: U5 small nuclear ribonucleoprotein 200 kDa helicase-like [K12854; EC 5.6.2.6]
113666817: pre-mRNA-processing factor 6-like [K12855]
113665825: pre-mRNA-processing-splicing factor 8 [K12856]
113666605: U5 small nuclear ribonucleoprotein 40 kDa protein-like [K12857]
113670222: probable ATP-dependent RNA helicase DDX23 [K12858; EC 5.6.2.7]
113685776: thioredoxin-like protein 4A [K12859]
113685658: pre-mRNA-processing factor 19-like [K10599; EC 2.3.2.27]
113678887: cell division cycle 5-related protein-like [K12860]
113675037: pre-mRNA-splicing factor SPF27-like [K12861]
113680360: pleiotropic regulator 1-like [K12862]
113676292: spliceosome-associated protein CWC15 homolog [K12863]
113665911: beta-catenin-like protein 1 [K12864]
113671487: heat shock cognate 71 kDa protein-like [K03283]
113667449: heat shock 70 kDa protein 1-like [K03283]
113665715: heat shock protein 70 A1-like [K03283]
113679819: heat shock cognate 71 kDa protein-like [K03283]
113675643: polyglutamine-binding protein 1-like [K12865]
113669282: WW domain-binding protein 11-like [K12866]
113682233: SNW domain-containing protein 1-like [K06063]
113676990: pre-mRNA-splicing factor SYF1-like isoform X1 [K12867]
113678846: pre-mRNA-splicing factor syf2-like [K12868]
113664452: crooked neck-like protein 1 [K12869]
113666889: uncharacterized protein LOC113666889 [K12869]
113686589: pre-mRNA-splicing factor ISY1 homolog [K12870]
113672126: peptidyl-prolyl cis-trans isomerase-like 1 [K12733; EC 5.2.1.8]
113672643: peptidyl-prolyl cis-trans isomerase E-like [K09564; EC 5.2.1.8]
113668514: coiled-coil domain-containing protein 12-like [K12871]
113666058: pre-mRNA-splicing factor RBM22-like [K12872]
113684715: protein BUD31 homolog [K12873]
113684929: RNA helicase aquarius-like [K12874]
113667055: apoptotic chromatin condensation inducer in the nucleus-like [K12875]
113672791: eukaryotic initiation factor 4A-III [K13025; EC 5.6.2.7]
113682314: RNA-binding protein 8A-like [K12876]
113668336: protein mago nashi homolog [K12877]
113686652: THO complex subunit 1-like [K12878]
113686726: THO complex subunit 2-like [K12879]
113665638: THO complex subunit 3-like [K12880]
113671482: THO complex subunit 4-like [K12881]
113672917: nuclear cap-binding protein subunit 1-like [K12882]
113675275: nuclear cap-binding protein subunit 2-like [K12883]
113677642: heterogeneous nuclear ribonucleoprotein A1-like isoform X1 [K12741]
113677644: heterogeneous nuclear ribonucleoprotein A1-like [K12741]
113675886: heterogeneous nuclear ribonucleoprotein A3 homolog 1-like isoform X1 [K12741]
113672678: heterogeneous nuclear ribonucleoprotein K-like isoform X1 [K12886]
113665179: serine/arginine-rich splicing factor 1-like [K12890]
113673639: serine/arginine-rich splicing factor 2-like [K12891]
113674577: serine/arginine-rich splicing factor 6-like isoform X1 [K12893]
113671511: serine/arginine-rich splicing factor 6-like [K12893]
113685762: serine/arginine-rich splicing factor 6-like [K12893]
113672006: serine/arginine-rich splicing factor 5-like isoform X1 [K12893]
113678296: serine/arginine-rich splicing factor 7-like [K12896]
113685741: transformer-2 protein homolog beta-like [K12897]
113669838: serine/arginine-rich splicing factor 10-like [K12900]
